# Autophagy - animal - Atta cephalotes (leaf cutting ant)
KEGG pathway acep04140
Organism: Atta cephalotes (leaf cutting ant) (Eukaryotes > Animals > Insects > Hymenoptera)
Derived from the reference map by orthology, which does not show that the pathway is active here.
Class: Cellular Processes > Transport and catabolism

[Interactions and regulation (reference wiring, genes placed by orthology)]
* Ilp1 activates chico.
* Ilp1 indirectly activates Ras85D/Ras64B/105624153 [MRAS].
* chico activates Pi3K92E/Pi3K21B.
* Pi3K92E/Pi3K21B activates Phosphatidylinositol-3,4,5-trisphosphate by phosphorylation.
* Phosphatidylinositol-3,4,5-trisphosphate activates Pdk1.
* Pdk1 activates Akt by phosphorylation.
* Akt inhibits the complex of gig + Tsc1 by phosphorylation.
* The complex of gig + Tsc1 inhibits Rheb.
* Rheb activates the complex of raptor + Tor + PRAS40 + Lst8.
* The complex of raptor + Tor + PRAS40 + Lst8 activates Tap42 and S6k/105623070 [RPS6KB].
* The complex of raptor + Tor + PRAS40 + Lst8 inhibits Atg1 and Atg13 by phosphorylation.
* S6k/105623070 [RPS6KB] indirectly inhibits chico.
* Atg13 activates Atg9, Atg14 and 105623888 [VMP1].
* Atg13 binds Atg17 and Atg101.
* Atg17 activates 105627650 [ATG16L1]/105627652 [ATG16L1].
* 105623888 [VMP1] activates Atg6.
* Atg6 activates 105617401 [NRBF2] and Pi3K59F.
* 105617401 [NRBF2] activates Pi3K59F.
* Pi3K59F activates 1-Phosphatidyl-D-myo-inositol by phosphorylation.
* Atg14 activates 105617401 [NRBF2].
* Atg14 binds Atg6.
* Atg1 activates Atg2, Atg17, Atg13, Atg6 and 105619680 [AMBRA1] by phosphorylation.
* Atg1 activates Atg14.
* Atg1 binds Atg101.
* Atg2 binds Atg18a/105621232 [WDR45]/105627160 [WDR45].
* Atg18a/105621232 [WDR45]/105627160 [WDR45] activates 105627650 [ATG16L1]/105627652 [ATG16L1].
* 105619680 [AMBRA1] activates Atg6 by phosphorylation.
* 105619680 [AMBRA1] activates 105625455 [TRAF6].
* 105625455 [TRAF6] activates Atg1 by ubiquitination.
* Ras85D/Ras64B/105624153 [MRAS] indirectly activates Pdk1.
* Pten inhibits Phosphatidylinositol-3,4,5-trisphosphate by dephosphorylation.
* Dsor1 activates rl by phosphorylation.
* rl activates the complex of gig + Tsc1 by phosphorylation.
* Rab8/Rab39 binds GDP.
* Rab8/Rab39 binds GTP.
* Rab8/Rab39 activates ref(2)P.
* sima indirectly activates BNIP3/105625484 [BNIP3].
* BNIP3/105625484 [BNIP3] inhibits Rheb and 105617012 [BCL2L1].
* 105617012 [BCL2L1] inhibits Atg6.
* The complex of RagA-B + RagC-D activates the complex of raptor + Tor + PRAS40 + Lst8.
* Lst8 binds Tor.
* Lkb1 activates AMPKalpha by phosphorylation.
* AMPKalpha activates the complex of gig + Tsc1 by phosphorylation.
* AMPKalpha inhibits raptor by phosphorylation.
* raptor binds Tor.
* 105626638 [CAMKK2] activates AMPKalpha by phosphorylation.
* 105619960 [MAP3K7] activates AMPKalpha by phosphorylation.
* Pka-C1 inhibits AMPKalpha, Atg1, Atg13 and Atg8a/105623114 [MAP1LC] by phosphorylation.
* Pka-C1 activates PRAS40 by phosphorylation.
* PRAS40 inhibits Tor and raptor.
* Itpr inhibits Atg6.
* Syx17 activates Atg14.
* 105619247 [SUPT20H] activates Atg9.
* EndoB activates Uvrag and Atg9.
* Uvrag indirectly inhibits Atg14.
* Uvrag activates Rubicon and Atg6.
* Rubicon indirectly inhibits Pi3K59F.
* Ire1 indirectly activates bsk.
* bsk inhibits 105617012 [BCL2L1] by phosphorylation.
* Gcn2 activates eIF2alpha by phosphorylation.
* 105619276 [DAPK] activates Atg6 by phosphorylation.
* 105619150 [HMGB1] activates Atg6.
* Vps15 activates Pi3K59F.
* 105622789 [MTMR3_4]/105625373 [MTMR3_4] inhibits 1-Phosphatidyl-1D-myo-inositol 3-phosphate by dephosphorylation.
* 1-Phosphatidyl-1D-myo-inositol 3-phosphate activates Atg18a/105621232 [WDR45]/105627160 [WDR45] and 105620094 [ZFYVE1].
* EDTP inhibits 1-Phosphatidyl-1D-myo-inositol 3-phosphate by dephosphorylation.
* Atg7 activates Atg12 and Atg8a/105623114 [MAP1LC].
* Atg12 binds Atg5.
* Atg10 activates Atg12.
* 105627650 [ATG16L1]/105627652 [ATG16L1] binds the complex of Atg5 + Atg12.
* The complex of Atg12 + Atg5 + 105627650 [ATG16L1]/105627652 [ATG16L1] activates Atg3.
* The complex of Atg12 + Atg5 + 105627650 [ATG16L1]/105627652 [ATG16L1] indirectly activates Atg8a/105623114 [MAP1LC].
* Atg3 activates Atg8a/105623114 [MAP1LC].
* Atg4a/Atg4b activates Atg8a/105623114 [MAP1LC].
* Phosphatidylethanolamine binds Atg8a/105623114 [MAP1LC].
* Atg8a/105623114 [MAP1LC] binds ref(2)P/bchs.
* ref(2)P/bchs binds RpL40/RpS27A.
* Syx17 binds Snap29.
* Ykt6 binds Snap29.
* Snap29 binds Syx7.
* Atg8a/105623114 [MAP1LC] binds Epg5, Plekhm1, Vps11 group (Vps11, Vps16A, dor, car, Vps39, lt), Bruce and Grasp65.
* Epg5 binds Rab7.
* Grasp65 binds Lamp1.
* Vps11 group binds Rab7.
* Plekhm1 binds Rab7.

[Genes]
* Ilp1 (105625577): LIRP [K04526]
* chico (105627057): chitinase-like protein PB1E7.04c [K16172]
* Pi3K92E (105620083): phosphatidylinositol 4,5-bisphosphate 3-kinase catalytic subunit delta isoform [K00922; EC 2.7.1.153]
* Pi3K21B (105620878): uncharacterized protein LOC105620878 [K02649]
* Pdk1 (105620300): 3-phosphoinositide-dependent protein kinase 1 [K06276; EC 2.7.11.1]
* Akt (105623661): RAC-gamma serine/threonine-protein kinase [K04456; EC 2.7.11.1]
* Pten (105619919): phosphatidylinositol 3,4,5-trisphosphate 3-phosphatase and dual-specificity protein phosphatase PTEN [K01110; EC 3.1.3.16, 3.1.3.48, 3.1.3.67]
* Ras85D (105617956): GTPase HRas [K07827]
* 105624153: LOW QUALITY PROTEIN: ras-related protein M-Ras-like [K07831]
* Ras64B (105622744): ras-like protein 2 [K07830]
* Dsor1 (105625005): dual specificity mitogen-activated protein kinase kinase dSOR1 [K04368; EC 2.7.12.2]
* rl (105627106): mitogen-activated protein kinase 1 [K04371; EC 2.7.11.24]
* sima (105620242): uncharacterized protein LOC105620242 [K08268]
* gig (105624503): tuberin [K07207]
* Tsc1 (105626702): hamartin [K07206]
* BNIP3 (105617780): uncharacterized protein LOC105617780 [K15464]
* 105625484: BCL2/adenovirus E1B 19 kDa protein-interacting protein 3-like [K15464]
* Rheb (105621587): GTP-binding protein Rheb homolog [K07208]
* raptor (105622426): regulatory-associated protein of mTOR [K07204]
* Tor (105624966): serine/threonine-protein kinase mTOR [K07203; EC 2.7.11.1]
* PRAS40 (105618850): uncharacterized protein LOC105618850 [K16184]
* Lst8 (105627419): target of rapamycin complex subunit lst8 [K08266]
* S6k (105622978): ribosomal protein S6 kinase beta-1 [K04688; EC 2.7.11.1]
* 105623070: ribosomal protein S6 kinase beta-1-like [K04688; EC 2.7.11.1]
* Tap42 (105622934): immunoglobulin-binding protein 1 [K17606]
* Atg1 (105619240): serine/threonine-protein kinase ULK2 [K08269; EC 2.7.11.1]
* Atg13 (105624540): autophagy-related protein 13 [K08331]
* Atg101 (105620430): autophagy-related protein 101 [K19730]
* Atg17 (105617235): RB1-inducible coiled-coil protein 1 [K17589]
* Atg2 (105620554): autophagy-related protein 2 homolog B [K17906]
* Atg18a (105627563): WD repeat domain phosphoinositide-interacting protein 2 [K17908]
* 105621232: WD repeat domain phosphoinositide-interacting protein 3 [K22991]
* 105627160: WD repeat domain phosphoinositide-interacting protein 4-like [K22991]
* Atg9 (105623418): autophagy-related protein 9A [K17907]
* 105619247: transcription factor SPT20 homolog [K21245]
* Rab8 (105620326): ras-related protein Rab-8A-like [K07901]
* Rab39 (105618842): ras-related protein Rab-39B [K07925]
* ref(2)P (105626324): sequestosome-1 [K14381]
* IKKepsilon (105620284): inhibitor of nuclear factor kappa-B kinase subunit epsilon [K05410; EC 2.7.11.10]
* Rab1 (105617429): ras-related protein Rab-1A [K07874]
* RagA-B (105624843): ras-related GTP-binding protein A [K16185]
* RagC-D (105624036): ras-related GTP-binding protein C [K16186]
* Lkb1 (105627507): serine/threonine-protein kinase STK11 [K07298; EC 2.7.11.1]
* AMPKalpha (105627819): 5'-AMP-activated protein kinase catalytic subunit alpha-2 [K07198; EC 2.7.11.31]
* Pka-C1 (105620881): cAMP-dependent protein kinase catalytic subunit [K04345; EC 2.7.11.11]
* bsk (105619924): stress-activated protein kinase JNK [K04440; EC 2.7.11.24]
* 105617012: uncharacterized protein LOC105617012 [K04570]
* Atg6 (105618180): beclin-1-like protein [K08334]
* 105617401: nuclear receptor-binding factor 2-like [K21246]
* Vps15 (105619662): phosphoinositide 3-kinase regulatory subunit 4 [K08333; EC 2.7.11.1]
* Pi3K59F (105624623): phosphatidylinositol 3-kinase catalytic subunit type 3 [K00914; EC 2.7.1.137]
* Atg14 (105618208): beclin 1-associated autophagy-related key regulator [K17889]
* 105619680: uncharacterized protein DDB_G0283357-like [K17985]
* 105625455: TNF receptor-associated factor 6-A-like [K03175; EC 2.3.2.27]
* 105623888: vacuole membrane protein 1-like [K21248]
* Syx17 (105619321): syntaxin-17 [K08491]
* Uvrag (105622600): UV radiation resistance-associated gene protein [K21249]
* EndoB (105624253): endophilin-B1 [K11248]
* Rubicon (105621617): run domain Beclin-1 interacting and cysteine-rich containing protein [K19330]
* 105626638: probable serine/threonine-protein kinase mkcB [K07359; EC 2.7.11.17]
* 105619960: mitogen-activated protein kinase kinase kinase 7-like [K04427; EC 2.7.11.25]
* Ire1 (105621969): serine/threonine-protein kinase/endoribonuclease IRE1 [K08852; EC 2.7.11.1, 3.1.26.-]
* Itpr (105623125): inositol 1,4,5-trisphosphate receptor [K04958]
* 105619276: death-associated protein kinase 1-like [K08803; EC 2.7.11.1]
* 105619150: high mobility group protein DSP1-like [K10802]
* Gcn2 (105617569): eukaryotic translation initiation factor 2-alpha kinase 4 [K16196; EC 2.7.11.1]
* eIF2alpha (105622963): eukaryotic translation initiation factor 2 subunit 1 [K03237]
* 105622789: myotubularin-related protein 3-like [K18082; EC 3.1.3.48, 3.1.3.64, 3.1.3.95]
* 105625373: myotubularin-related protein 3-like [K18082; EC 3.1.3.48, 3.1.3.64, 3.1.3.95]
* EDTP (105626425): myotubularin-related protein 14 [K18086; EC 3.1.3.64, 3.1.3.95]
* 105620094: zinc finger FYVE domain-containing protein 1-like [K17603]
* Atg12 (105627483): autophagy protein 12-like [K08336]
* Atg5 (105624418): autophagy protein 5 [K08339]
* 105627650: autophagy-related protein 16-1-like [K17890]
* 105627652: autophagy-related protein 16-1-like [K17890]
* Atg7 (105624463): ubiquitin-like modifier-activating enzyme atg7 [K08337]
* Atg10 (105621146): ubiquitin-like-conjugating enzyme ATG10 [K17888]
* Atg3 (105619315): ubiquitin-like-conjugating enzyme ATG3 [K08343]
* Atg8a (105627469): gamma-aminobutyric acid receptor-associated protein [K08341]
* 105623114: microtubule-associated proteins 1A/1B light chain 3A-like [K10435]
* Atg4a (105623801): cysteine protease ATG4B [K08342; EC 3.4.22.-]
* Atg4b (105623640): cysteine protease ATG4D [K08342; EC 3.4.22.-]
* bchs (105618260): WD repeat and FYVE domain-containing protein 3 [K22262]
* RpL40 (105626023): ubiquitin-60S ribosomal protein L40 [K02927]
* RpS27A (105624028): ubiquitin-40S ribosomal protein S27a [K02977]
* Snap29 (105620400): synaptosomal-associated protein 29 [K08509]
* Ykt6 (105620793): synaptobrevin homolog YKT6 [K08516]
* Syx7 (105626755): syntaxin-7 [K08488]
* Epg5 (105625829): ectopic P granules protein 5 homolog [K23883]
* Plekhm1 (105623175): pleckstrin homology domain-containing family M member 1 [K23282]
* Vps11 (105621561): vacuolar protein sorting-associated protein 11 homolog [K20179]
* Vps16A (105623734): vacuolar protein sorting-associated protein 16 homolog [K20180]
* dor (105625680): LOW QUALITY PROTEIN: vacuolar protein sorting-associated protein 18 homolog [K20181]
* car (105625428): vacuolar protein sorting-associated protein 33A-like [K20182]
* Vps39 (105619838): vam6/Vps39-like protein [K20183]
* lt (105621426): vacuolar protein sorting-associated protein 41 homolog [K20184]
* Bruce (105621242): baculoviral IAP repeat-containing protein 6 [K10586; EC 2.3.2.23]
* Grasp65 (105621009): Golgi reassembly-stacking protein 2 [K26797]
* Rab7 (105623256): ras-related protein Rab-7a [K07897; EC 3.6.5.2]
* Lamp1 (105617742): lysosome-associated membrane glycoprotein 1-like [K06528]
* 105626963: LOW QUALITY PROTEIN: lysosomal aspartic protease-like [K01379; EC 3.4.23.5]
* 105626973: lysosomal aspartic protease-like [K01379; EC 3.4.23.5]
* 105626983: lysosomal aspartic protease-like [K01379; EC 3.4.23.5]
* 105626994: lysosomal aspartic protease-like [K01379; EC 3.4.23.5]
* 105627253: lysosomal aspartic protease-like [K01379; EC 3.4.23.5]
* 105618739: LOW QUALITY PROTEIN: lysosomal aspartic protease-like [K01379; EC 3.4.23.5]
* cathD (105624796): lysosomal aspartic protease [K01379; EC 3.4.23.5]
* CtsL1 (105622747): cathepsin L1 [K01365; EC 3.4.22.15]
